Organism: Glaciihabitans tibetensis. Proteins placed by automatic annotation (unreviewed entries).

Member: assimilatory sulfite reductase (ferredoxin) (EC 1.8.7.1). Genes: B0I08_11130 (A0A2T0V4B1), B0I08_106248 (A0A2T0VBV8)
  hydrogen sulfide + 6 oxidized [2Fe-2S]-[ferredoxin] + 3 H2O = sulfite + 6 reduced [2Fe-2S]-[ferredoxin] + 7 H(+) [RHEA:23132]

Pathway: nitrate reduction (assimilation) (nitrogen metabolism) in Glaciihabitans tibetensis.
